Organism: Piptocephalis cylindrospora. Proteins placed by automatic annotation (unreviewed entries).

Member: ribonucleoside-diphosphate reductase (EC 1.17.4.1). Genes: BJ684DRAFT_12689 (A0A4P9XYS4)
  a 2'-deoxyribonucleoside 5'-diphosphate + [thioredoxin]-disulfide + H2O = a ribonucleoside 5'-diphosphate + [thioredoxin]-dithiol [RHEA:23252]

Pathway: DNA replication (genetic information processing) in Piptocephalis cylindrospora.
